Glycerophospholipid metabolism in Halovivax asiaticus JCM 14624

Class: Membrane lipid metabolism. Proteins placed by automatic annotation (unreviewed entries).

Member: geranylgeranylglycerol-phosphate geranylgeranyltransferase (EC 2.5.1.42). Genes: ubiA (C479_03912, M0BS70)
  sn-3-O-(geranylgeranyl)glycerol 1-phosphate + (2E,6E,10E)-geranylgeranyl diphosphate = 2,3-bis-O-(geranylgeranyl)-sn-glycerol 1-phosphate + diphosphate [RHEA:18109]
Member: sn-glycerol-1-phosphate dehydrogenase (EC 1.1.1.261). Genes: egsA (C479_12768, M0BD32)
  sn-glycerol 1-phosphate + NADP(+) = dihydroxyacetone phosphate + NADPH + H(+) [RHEA:21416]
  sn-glycerol 1-phosphate + NAD(+) = dihydroxyacetone phosphate + NADH + H(+) [RHEA:21412]
Member: phosphoglycerol geranylgeranyltransferase (EC 2.5.1.41). Genes: C479_09955 (M0BI19)
  sn-glycerol 1-phosphate + (2E,6E,10E)-geranylgeranyl diphosphate = sn-3-O-(geranylgeranyl)glycerol 1-phosphate + diphosphate [RHEA:23404]
Member: CDP-2,3-bis-(O-geranylgeranyl)-sn-glycerol synthase (EC 2.7.7.67). Genes: carS (C479_13163, M0BBU0)
  2,3-bis-O-(geranylgeranyl)-sn-glycerol 1-phosphate + CTP + H(+) = CDP-2,3-bis-O-(geranylgeranyl)-sn-glycerol + diphosphate [RHEA:25690]
